1-deoxy-D-xylulose 5-phosphate biosynthesis in Capsicum baccatum

Class: Metabolic intermediate biosynthesis. Proteins placed by automatic annotation (unreviewed entries).

Other members. Genes: CQW23_27278 (A0A2G2VD66), CQW23_19559 (A0A2G2W649), CQW23_01208 (A0A2G2XMX6)
